Receptor: C5AR2
Organism: Equus caballus

Ligands in cell-cell communication lists:
1. C3: listed by ConnectomeDB2025; inferred from the human pair; PMID 11773063
2. C5: listed by ConnectomeDB2025; inferred from the human pair; PMID 11773063